Organism: Corynebacterium glyciniphilum AJ 3170. Proteins placed by automatic annotation (unreviewed entries).

Sub-pathway: 5-phospho-alpha-D-ribose 1-diphosphate from D-ribose 5-phosphate (route I)
Step 1 of 1: ribose-phosphate diphosphokinase (EC 2.7.6.1). Genes: prs (CGLY_05100, X5DK38)
  D-ribose 5-phosphate + ATP = 5-phospho-alpha-D-ribose 1-diphosphate + AMP + H(+) [RHEA:15609]

Pathway: 5-phospho-alpha-D-ribose 1-diphosphate biosynthesis (metabolic intermediate biosynthesis) in Corynebacterium glyciniphilum AJ 3170.
